# Caprolactam degradation - Georhizobium profundi
KEGG pathway abaw00930
Organism: Georhizobium profundi (Prokaryotes > Bacteria > Alphaproteobacteria > Georhizobium)
The steps and any description are KEGG's general ones. This genome's genes are matched to them by orthology.
Class: Metabolism > Xenobiotics biodegradation and metabolism

[Reactions]
- 5-Carboxy-2-pentenoyl-CoA => (3S)-3-Hydroxyadipyl-CoA. 5-Carboxy-2-pentenoyl-CoA + H2O <=> (3S)-3-Hydroxyadipyl-CoA (R06942, EC 4.2.1.17). Catalysed by enoyl-CoA hydratase: D5400_21190; 3-hydroxyacyl-CoA dehydrogenase / enoyl-CoA hydratase / 3-hydroxybutyryl-CoA epimerase: D5400_05430.
- (3S)-3-Hydroxyadipyl-CoA => 3-Oxoadipyl-CoA. (3S)-3-Hydroxyadipyl-CoA + NAD+ <=> 3-Oxoadipyl-CoA + NADH + H+ (R06941, EC 1.1.1.35). Catalysed by 3-hydroxyacyl-CoA dehydrogenase / enoyl-CoA hydratase / 3-hydroxybutyryl-CoA epimerase: D5400_05430.
- Cyclohexane => Cyclohexanol. Cyclohexane + Oxygen + NADH + H+ <=> Cyclohexanol + NAD+ + H2O (R06945, EC 1.14.15.3). Catalysed by alkane 1-monooxygenase: D5400_08655.
